Organism: Cellvibrio mixtus. Proteins placed by automatic annotation (unreviewed entries).

Sub-pathway: 2-hydroxy-3-oxobutyl phosphate from D-ribulose 5-phosphate
Step 1 of 1: 3,4-dihydroxy-2-butanone-4-phosphate synthase (EC 4.1.99.12). Genes: ribB (CBP51_04190, A0A266Q8L5)
  D-ribulose 5-phosphate = (2S)-2-hydroxy-3-oxobutyl phosphate + formate + H(+) [RHEA:18457]

Sub-pathway: 5-amino-6-(D-ribitylamino)uracil from GTP
Step 1 of 4: GTP cyclohydrolase II (EC 3.5.4.25). Genes: ribA (CBP51_04165, A0A266Q8Q9)
  GTP + 4 H2O = 2,5-diamino-6-hydroxy-4-(5-phosphoribosylamino)-pyrimidine + formate + 2 phosphate + 3 H(+) [RHEA:23704]
Step 2 of 4: diaminohydroxyphosphoribosylaminopyrimidine deaminase (EC 3.5.4.26); 5-amino-6-(5-phosphoribosylamino)uracil reductase (EC 1.1.1.193). Genes: CBP51_04205 (A0A266Q8U0)
  2,5-diamino-6-hydroxy-4-(5-phosphoribosylamino)-pyrimidine + H2O + H(+) = 5-amino-6-(5-phospho-D-ribosylamino)uracil + NH4(+) [RHEA:21868]
  5-amino-6-(5-phospho-D-ribitylamino)uracil + NADP(+) = 5-amino-6-(5-phospho-D-ribosylamino)uracil + NADPH + H(+) [RHEA:17845]

Sub-pathway: riboflavin from 2-hydroxy-3-oxobutyl phosphate and 5-amino-6-(D-ribitylamino)uracil
Step 1 of 2: 6,7-dimethyl-8-ribityllumazine synthase (EC 2.5.1.78). Genes: ribH (CBP51_04185, A0A266Q9E3)
  (2S)-2-hydroxy-3-oxobutyl phosphate + 5-amino-6-(D-ribitylamino)uracil = 6,7-dimethyl-8-(1-D-ribityl)lumazine + phosphate + 2 H2O + H(+) [RHEA:26152]

Pathway: riboflavin biosynthesis (cofactor biosynthesis) in Cellvibrio mixtus.
